# Ethe1
Organism: Rattus norvegicus (translated from human by orthology)
Evidence: text mining, prediction, high-throughput screens or automatic expansion of pathway diagrams; not curated as such by hand
Identifier: A6J903

Text-mined or predicted regulation:
1. Transcription factors without a cited paper, each regulates transcription of Ethe1: A0A8I5ZMQ8, Ets1, Foxa1, Hnf4a [PAZAR, DoRothEA confidence D]